IRAK2 mediated activation of TAK1 complex upon TLR7/8 or 9 stimulation

Organism: Xenopus tropicalis
Source: Reactome R-XTR-975163

Inferred computationally, by protein orthology, from the curated human pathway; names of forms and residue numbers follow that pathway's proteins.

References, PMID: 17878161, 16831874, 12140561

Part of: TRAF6 mediated induction of NFkB and MAP kinases upon TLR7/8 or 9 activation

Steps:

Step 1. Auto phosphorylation of TAK1 bound to p-IRAK2:pUb oligo-TRAF6: free K63 pUb:TAB1:TAB2/TAB3 upon TLR7/8 or 9 activation
Inputs: p-IRAK2:K63-linked pUb oligo-TRAF6:free K63 pUb:TAK1 complex [endosome membrane] + 6 ATP [cytosol]
Outputs: 6 ADP [cytosol] + p-IRAK2:K63-linked pUb oligo-TRAF6:free K63-linked pUb:p-TAK1complex [endosome membrane]
Where:
  p-IRAK2:K63-linked pUb oligo-TRAF6:free K63 pUb:TAK1 complex = complex of 3 K63polyUb, 3 TAK1 complex, p-IRAK2:K63-linked pUb oligo-TRAF6
  TAK1 complex = complex of TAB2/3, MAP3K7, TAB1
  TAB2/3 = any of TAB2, TAB3
  p-IRAK2:K63-linked pUb oligo-TRAF6 = complex of Ghost homologue of p-IRAK2, 3 K63polyUb-TRAF6
  K63polyUb-TRAF6: with ubiquitinylated lysine at 124
  p-IRAK2:K63-linked pUb oligo-TRAF6:free K63-linked pUb:p-TAK1complex = complex of 3 K63polyUb, 3 TAB2/3, 3 p-T184,T187-MAP3K7 (map3k7), p-IRAK2:K63-linked pUb oligo-TRAF6, 3 TAB1
  p-T184,T187-MAP3K7 (map3k7): with O-phospho-L-threonine at 184, O-phospho-L-threonine at 187
References, PMID: 16260493, 15327770, 10702308, 16186825, 14633987

Genes (5): map3k7, tab1, tab2, tab3, traf6